Phosphatidylethanolamine biosynthesis in Methylobacterium nonmethylotrophicum

Class: Phospholipid metabolism. Proteins placed by automatic annotation (unreviewed entries).

Sub-pathway: phosphatidylethanolamine from CDP-diacylglycerol
Step 2 of 2: phosphatidylserine decarboxylase (EC 4.1.1.65). Genes: psd (EU555_27445, A0A4Z0NGZ1)
  a 1,2-diacyl-sn-glycero-3-phospho-L-serine + H(+) = a 1,2-diacyl-sn-glycero-3-phosphoethanolamine + CO2 [RHEA:20828]
